FoF1-type ATP synthase in Acetobacter pasteurianus IFO 3283-01

Genome GCF_000010825.1 (Alphaproteobacteria); 9 of 12 orthologous groups present.

- AtpA, FoF1-type ATP synthase, alpha subunit (COG0056; EC 7.1.2.2): APA01_RS00600 (WP_012812313.1, 511 aa)
  ATP + H2O + 4 H(+)(in) = ADP + phosphate + 5 H(+)(out)
- AtpD, FoF1-type ATP synthase, beta subunit (COG0055; EC 7.1.2.2): APA01_RS00610 (WP_004449187.1, 490 aa)
  ATP + H2O + 4 H(+)(in) = ADP + phosphate + 5 H(+)(out)
- AtpG, FoF1-type ATP synthase, gamma subunit (COG0224; EC 7.1.2.2): APA01_RS00605 (WP_012812314.1, 296 aa)
  ATP + H2O + 4 H(+)(in) = ADP + phosphate + 5 H(+)(out)
- AtpH, FoF1-type ATP synthase, delta subunit (COG0712; EC 7.1.2.2): APA01_RS00595 (WP_004449189.1, 194 aa)
  ATP + H2O + 4 H(+)(in) = ADP + phosphate + 5 H(+)(out)
- AtpC, FoF1-type ATP synthase, epsilon subunit (COG0355; EC 7.1.2.2): APA01_RS00615 (WP_003629790.1, 136 aa)
  ATP + H2O + 4 H(+)(in) = ADP + phosphate + 5 H(+)(out)
- AtpB, FoF1-type ATP synthase, membrane subunit a (COG0356; EC 7.1.2.2): APA01_RS12525 (WP_003624139.1, 249 aa)
  ATP + H2O + 4 H(+)(in) = ADP + phosphate + 5 H(+)(out)
- AtpF, FoF1-type ATP synthase, membrane subunit b or b' (COG0711; EC 7.1.2.2): APA01_RS12510 (WP_003629562.1, 167 aa), APA01_RS12515 (WP_259286352.1, 197 aa)
  ATP + H2O + 4 H(+)(in) = ADP + phosphate + 5 H(+)(out)
- AtpE, FoF1-type ATP synthase, membrane subunit c/Archaeal/vacuolar-type H+-ATPase, subunit K (COG0636; EC 7.1.2.2): APA01_RS12520 (WP_003624142.1, 74 aa)
  ATP + H2O + 4 H(+)(in) = ADP + phosphate + 5 H(+)(out)
- AtpZ, FoF1-type ATP synthase AtpZ/Atp1/AtpQ subunit, putative Ca2+/Mg2+ transporter (COG5336; EC 7.1.2.2): APA01_RS12530 (WP_003624137.1, 100 aa)
  ATP + H2O + 4 H(+)(in) = ADP + phosphate + 5 H(+)(out)
Not found in this genome: AtpI (COG3312), Atp1 (COG5756), AtpR (COG5757)
